Zebrafish-GEM: Transport reactions (part 7 of 23)
Organism: Danio rerio
3972 reactions and 510 genes.

867. transport of trans-4-hydroxy-L-proline (cytosol to extracellular) (MAR06860)
   chloride [extracellular] + 2 Na+ [extracellular] + trans-4-hydroxy-L-proline [extracellular] => chloride [cytosol] + 2 Na+ [cytosol] + trans-4-hydroxy-L-proline [cytosol]
   Genes: cltrn
   Evidence: PMID 19657969, 15632147, 18195088, 18400692, 19184091

868. Transport of Trans-4-Hydroxy-L-Proline (MAR09002)
   trans-4-hydroxy-L-proline [extracellular] <=> trans-4-hydroxy-L-proline [mitochondria]

869. transport of alanine and chloride (cytosol to extracellular) (MAR09591)
   alanine [extracellular] + chloride [extracellular] + 2 Na+ [extracellular] => alanine [cytosol] + chloride [cytosol] + 2 Na+ [cytosol]
   Genes: slc6a14

870. transport of alanine (cytosol to extracellular) (MAR09605)
   alanine [extracellular] + H+ [cytosol] + Na+ [extracellular] => alanine [cytosol] + H+ [extracellular] + Na+ [cytosol]
   Genes: slc38a5a or slc38a5b

871. Alanine Transport by B0At3 (MAR09869)
   alanine [extracellular] + chloride [extracellular] + Na+ [extracellular] => alanine [cytosol] + chloride [cytosol] + Na+ [cytosol]
   Genes: cltrn and slc6a18

872. transport of chloride (cytosol to extracellular) (MAR06524)
   chloride [extracellular] + Na+ [extracellular] => chloride [cytosol] + Na+ [cytosol]
   Genes: slc12a3

873. transport of chloride (cytosol to extracellular) (MAR06525)
   chloride [extracellular] + HCO3- [cytosol] => chloride [cytosol] + HCO3- [extracellular]
   Genes: slc4a1a or slc4a1b or slc26a4 or slc26a3.1 or slc26a3.2 or slc4a3 or slc4a2b

874. transport of glutathionyl-leukotriene C4 (cytosol to extracellular) (MAR01898)
   glutathionyl-leukotriene C4 [cytosol] + HCO3- [cytosol] + noradrenaline [extracellular] <=> glutathionyl-leukotriene C4 [extracellular] + HCO3- [extracellular] + noradrenaline [cytosol]
   Genes: slco1d1 or slco1e1
   Evidence: PMID 14579113

875. transport of glutathionyl-leukotriene C4 (cytosol to extracellular) (MAR01901)
   glutathionyl-leukotriene C4 [cytosol] + HCO3- [cytosol] + serotonin [extracellular] <=> glutathionyl-leukotriene C4 [extracellular] + HCO3- [extracellular] + serotonin [cytosol]
   Genes: slco1d1 or slco1e1
   Evidence: PMID 14579113

876. transport of acetylcholine (cytosol to extracellular) (MAR01904)
   acetylcholine [extracellular] + glutathionyl-leukotriene C4 [cytosol] + HCO3- [cytosol] <=> acetylcholine [cytosol] + glutathionyl-leukotriene C4 [extracellular] + HCO3- [extracellular]
   Genes: slco1d1 or slco1e1
   Evidence: PMID 14579113

877. transport of acetylcholine (cytosol to extracellular) (MAR01905)
   acetylcholine [extracellular] + HCO3- [cytosol] + S-glutathionyl-2-4-dinitrobenzene [cytosol] <=> acetylcholine [cytosol] + HCO3- [extracellular] + S-glutathionyl-2-4-dinitrobenzene [extracellular]
   Genes: slco1d1 or slco1e1
   Evidence: PMID 14579113

878. transport of acetylcholine (cytosol to extracellular) (MAR01906)
   acetylcholine [extracellular] + HCO3- [cytosol] + S-glutathionyl-ethacrynic acid [cytosol] <=> acetylcholine [cytosol] + HCO3- [extracellular] + S-glutathionyl-ethacrynic acid [extracellular]
   Genes: slco1d1 or slco1e1
   Evidence: PMID 14579113

879. transport of acetylcholine and GSH (cytosol to extracellular) (MAR06216)
   acetylcholine [extracellular] + GSH [cytosol] + HCO3- [cytosol] <=> acetylcholine [cytosol] + GSH [extracellular] + HCO3- [extracellular]
   Genes: slco1d1 or slco1e1
   Evidence: PMID 14579113

880. transport of acetylcholine (cytosol to extracellular) (MAR06245)
   acetylcholine [cytosol] <=> acetylcholine [extracellular]
   Genes: slc22a2 or slc22a3
   Evidence: PMID 12883891

881. transport of acetylcholine (cytosol to extracellular) (MAR07681)
   3 acetylcholine [cytosol] + 2 ATP [cytosol] + 2 H2O [cytosol] => 3 acetylcholine [extracellular] + 2 ADP [cytosol] + 2 H+ [cytosol] + 2 Pi [cytosol]
   Genes: slc18a3b

882. transport of acetylcholine (cytosol to nucleus) (MAR08363)
   acetylcholine [cytosol] <=> acetylcholine [nucleus]

883. Resistance-Nodulation-Cell Division (Rnd) Tcdb:2.A.60.1.2 (MAR02402)
   20-HETE [extracellular] + GSH [cytosol] + HCO3- [cytosol] <=> 20-HETE [cytosol] + GSH [extracellular] + HCO3- [extracellular]
   Genes: slco2a1
   Evidence: PMID 11076394, 11076396, 14579113

884. Resistance-Nodulation-Cell Division (Rnd) Tcdb:2.A.60.1.5 (MAR02396)
   20-HETE [extracellular] + glutathionyl-leukotriene C4 [cytosol] + HCO3- [cytosol] <=> 20-HETE [cytosol] + glutathionyl-leukotriene C4 [extracellular] + HCO3- [extracellular]
   Genes: slco1d1 or slco1e1
   Evidence: PMID 11076396, 14579113

885. Resistance-Nodulation-Cell Division (Rnd) Tcdb:2.A.60.1.5 (MAR02398)
   20-HETE [extracellular] + HCO3- [cytosol] + S-glutathionyl-2-4-dinitrobenzene [cytosol] <=> 20-HETE [cytosol] + HCO3- [extracellular] + S-glutathionyl-2-4-dinitrobenzene [extracellular]
   Genes: slco1d1 or slco1e1
   Evidence: PMID 11076396, 14579113

886. Resistance-Nodulation-Cell Division (Rnd) Tcdb:2.A.60.1.5 (MAR02400)
   20-HETE [extracellular] + HCO3- [cytosol] + S-glutathionyl-ethacrynic acid [cytosol] <=> 20-HETE [cytosol] + HCO3- [extracellular] + S-glutathionyl-ethacrynic acid [extracellular]
   Genes: slco1d1 or slco1e1
   Evidence: PMID 11076396, 14579113

887. Transport of W-Hydroxyl Arachidonic Acid, Active Transport (MAR10409)
   20-HETE [cytosol] + ATP [cytosol] + H2O [cytosol] => 20-HETE [extracellular] + ADP [cytosol] + H+ [cytosol] + Pi [cytosol]
   Evidence: PMID 24653705, 9831619, 5555776, 23104810

888. transport of noradrenaline (cytosol to extracellular) (MAR01899)
   HCO3- [cytosol] + noradrenaline [extracellular] + S-glutathionyl-2-4-dinitrobenzene [cytosol] <=> HCO3- [extracellular] + noradrenaline [cytosol] + S-glutathionyl-2-4-dinitrobenzene [extracellular]
   Genes: slco1d1 or slco1e1
   Evidence: PMID 14579113

889. transport of noradrenaline (cytosol to extracellular) (MAR01900)
   HCO3- [cytosol] + noradrenaline [extracellular] + S-glutathionyl-ethacrynic acid [cytosol] <=> HCO3- [extracellular] + noradrenaline [cytosol] + S-glutathionyl-ethacrynic acid [extracellular]
   Genes: slco1d1 or slco1e1
   Evidence: PMID 14579113

890. transport of serotonin (cytosol to extracellular) (MAR01902)
   HCO3- [cytosol] + serotonin [extracellular] + S-glutathionyl-2-4-dinitrobenzene [cytosol] <=> HCO3- [extracellular] + serotonin [cytosol] + S-glutathionyl-2-4-dinitrobenzene [extracellular]
   Genes: slco1d1 or slco1e1
   Evidence: PMID 14579113

891. transport of serotonin (cytosol to extracellular) (MAR01903)
   HCO3- [cytosol] + serotonin [extracellular] + S-glutathionyl-ethacrynic acid [cytosol] <=> HCO3- [extracellular] + serotonin [cytosol] + S-glutathionyl-ethacrynic acid [extracellular]
   Genes: slco1d1 or slco1e1
   Evidence: PMID 14579113

892. transport of dopamine and glutathionyl-leukotriene C4 (cytosol to extracellular) (MAR01907)
   dopamine [extracellular] + glutathionyl-leukotriene C4 [cytosol] + HCO3- [cytosol] <=> dopamine [cytosol] + glutathionyl-leukotriene C4 [extracellular] + HCO3- [extracellular]
   Genes: slco1d1 or slco1e1
   Evidence: PMID 14579113

893. transport of dopamine (cytosol to extracellular) (MAR01908)
   dopamine [extracellular] + HCO3- [cytosol] + S-glutathionyl-2-4-dinitrobenzene [cytosol] <=> dopamine [cytosol] + HCO3- [extracellular] + S-glutathionyl-2-4-dinitrobenzene [extracellular]
   Genes: slco1d1 or slco1e1
   Evidence: PMID 14579113

894. transport of dopamine (cytosol to extracellular) (MAR01909)
   dopamine [extracellular] + HCO3- [cytosol] + S-glutathionyl-ethacrynic acid [cytosol] <=> dopamine [cytosol] + HCO3- [extracellular] + S-glutathionyl-ethacrynic acid [extracellular]
   Genes: slco1d1 or slco1e1
   Evidence: PMID 14579113

895. transport of dopamine and GSH (cytosol to extracellular) (MAR06217)
   dopamine [extracellular] + GSH [cytosol] + HCO3- [cytosol] <=> dopamine [cytosol] + GSH [extracellular] + HCO3- [extracellular]
   Genes: slco1d1 or slco1e1
   Evidence: PMID 14579113

896. transport of dopamine (cytosol to extracellular) (MAR06732)
   dopamine [cytosol] <=> dopamine [extracellular]
   Genes: slc22a2 or slc22a3 or slc29a4a
   Evidence: PMID 12883891

897. transport of dopamine (cytosol to extracellular) (MAR06733)
   dopamine [extracellular] + 2 Na+ [extracellular] => dopamine [cytosol] + 2 Na+ [cytosol]
   Genes: slc6a2 or slc6a3

898. transport of dopamine (cytosol to extracellular) (MAR07636)
   2 ATP [cytosol] + 3 dopamine [cytosol] + 2 H2O [cytosol] => 2 ADP [cytosol] + 3 dopamine [extracellular] + 2 H+ [cytosol] + 2 Pi [cytosol]
   Genes: slc18a2

899. transport of dopamine (cytosol to extracellular) (MAR09614)
   dopamine [extracellular] + Na+ [extracellular] => dopamine [cytosol] + Na+ [cytosol]
   Genes: slc6a3

900. transport of dopamine (cytosol to mitochondria) (MAR07760)
   dopamine [cytosol] + H+ [inner mitochondria] => dopamine [mitochondria] + H+ [mitochondria]
   Genes: slc29a4a

901. transport of dopamine (cytosol to Golgi apparatus) (MAR07761)
   dopamine [cytosol] <=> dopamine [Golgi apparatus]
   Genes: slc29a4a

902. Dopa Transport by Ent4 (MAR09878)
   dopamine [extracellular] + H+ [extracellular] <=> dopamine [cytosol] + H+ [cytosol]
   Genes: slc29a4a

903. transport of GSH and histamine (cytosol to extracellular) (MAR04436)
   GSH [cytosol] + HCO3- [cytosol] + histamine [extracellular] <=> GSH [extracellular] + HCO3- [extracellular] + histamine [cytosol]
   Genes: slco1d1 or slco1e1
   Evidence: PMID 14579113

904. transport of GSH and lithocholate (cytosol to extracellular) (MAR06060)
   GSH [cytosol] + HCO3- [cytosol] + lithocholate [extracellular] <=> GSH [extracellular] + HCO3- [extracellular] + lithocholate [cytosol]
   Genes: slco1d1 or slco1e1
   Evidence: PMID 11076394, 11076396, 14579113

905. transport of GSH and taurolithocholate (cytosol to extracellular) (MAR06061)
   GSH [cytosol] + HCO3- [cytosol] + taurolithocholate [extracellular] <=> GSH [extracellular] + HCO3- [extracellular] + taurolithocholate [cytosol]
   Genes: slco1d1 or slco1e1
   Evidence: PMID 11076394, 11076396, 14579113

906. transport of glycolithocholate and GSH (cytosol to extracellular) (MAR06062)
   glycolithocholate [extracellular] + GSH [cytosol] + HCO3- [cytosol] <=> glycolithocholate [cytosol] + GSH [extracellular] + HCO3- [extracellular]
   Genes: slco1d1 or slco1e1
   Evidence: PMID 11076394, 11076396, 14579113

907. transport of glutathionyl-leukotriene C4 (cytosol to extracellular) (MAR06074)
   glutathionyl-leukotriene C4 [cytosol] + glycolithocholate [extracellular] + HCO3- [cytosol] <=> glutathionyl-leukotriene C4 [extracellular] + glycolithocholate [cytosol] + HCO3- [extracellular]
   Genes: slco1d1 or slco1e1
   Evidence: PMID 11076394, 11076396, 14579113

908. transport of glutathionyl-leukotriene C4 (cytosol to extracellular) (MAR04433)
   glutathionyl-leukotriene C4 [cytosol] + HCO3- [cytosol] + histamine [extracellular] <=> glutathionyl-leukotriene C4 [extracellular] + HCO3- [extracellular] + histamine [cytosol]
   Genes: slco1d1 or slco1e1
   Evidence: PMID 14579113

909. transport of glutathionyl-leukotriene C4 (cytosol to extracellular) (MAR06068)
   glutathionyl-leukotriene C4 [cytosol] + HCO3- [cytosol] + lithocholate [extracellular] <=> glutathionyl-leukotriene C4 [extracellular] + HCO3- [extracellular] + lithocholate [cytosol]
   Genes: slco1d1 or slco1e1
   Evidence: PMID 11076394, 11076396, 14579113

910. transport of glutathionyl-leukotriene C4 (cytosol to extracellular) (MAR06071)
   glutathionyl-leukotriene C4 [cytosol] + HCO3- [cytosol] + taurolithocholate [extracellular] <=> glutathionyl-leukotriene C4 [extracellular] + HCO3- [extracellular] + taurolithocholate [cytosol]
   Genes: slco1d1 or slco1e1
   Evidence: PMID 11076394, 11076396, 14579113

911. transport of glutathionyl-leukotriene C4 (cytosol to extracellular) (MAR06077)
   glutathionyl-leukotriene C4 [cytosol] + HCO3- [cytosol] + ursodeoxycholate [extracellular] <=> glutathionyl-leukotriene C4 [extracellular] + HCO3- [extracellular] + ursodeoxycholate [cytosol]
   Genes: slco1d1 or slco1e1
   Evidence: PMID 11076394, 11076396, 14579113

912. transport of glutathionyl-leukotriene C4 (cytosol to extracellular) (MAR06080)
   glutathionyl-leukotriene C4 [cytosol] + HCO3- [cytosol] + tauroursodeoxycholate [extracellular] <=> glutathionyl-leukotriene C4 [extracellular] + HCO3- [extracellular] + tauroursodeoxycholate [cytosol]
   Genes: slco1d1 or slco1e1
   Evidence: PMID 11076394, 11076396, 14579113

913. transport of glutathionyl-leukotriene C4 (cytosol to extracellular) (MAR06083)
   glutathionyl-leukotriene C4 [cytosol] + glycoursodeoxycholate [extracellular] + HCO3- [cytosol] <=> glutathionyl-leukotriene C4 [extracellular] + glycoursodeoxycholate [cytosol] + HCO3- [extracellular]
   Genes: slco1d1 or slco1e1
   Evidence: PMID 11076394, 11076396, 14579113

914. transport of glutathionyl-leukotriene C4 (cytosol to extracellular) (MAR06086)
   glutathionyl-leukotriene C4 [cytosol] + HCO3- [cytosol] + sulfoglycolithocholate [extracellular] <=> glutathionyl-leukotriene C4 [extracellular] + HCO3- [extracellular] + sulfoglycolithocholate [cytosol]
   Genes: slco1d1 or slco1e1
   Evidence: PMID 11076394, 11076396, 14579113

915. transport of glutathionyl-leukotriene C4 (cytosol to extracellular) (MAR06089)
   glutathionyl-leukotriene C4 [cytosol] + HCO3- [cytosol] + sulfotaurolithocholate [extracellular] <=> glutathionyl-leukotriene C4 [extracellular] + HCO3- [extracellular] + sulfotaurolithocholate [cytosol]
   Genes: slco1d1 or slco1e1
   Evidence: PMID 11076394, 11076396, 14579113

916. transport of glutathionyl-leukotriene C4 (cytosol to extracellular) (MAR06092)
   glutathionyl-leukotriene C4 [cytosol] + HCO3- [cytosol] + sulfochenodeoxycholate [extracellular] <=> glutathionyl-leukotriene C4 [extracellular] + HCO3- [extracellular] + sulfochenodeoxycholate [cytosol]
   Genes: slco1d1 or slco1e1
   Evidence: PMID 11076394, 11076396, 14579113

917. transport of bilirubin (cytosol to extracellular) (MAR06108)
   bilirubin [extracellular] + glutathionyl-leukotriene C4 [cytosol] + HCO3- [cytosol] <=> bilirubin [cytosol] + glutathionyl-leukotriene C4 [extracellular] + HCO3- [extracellular]
   Genes: slco1d1 or slco1e1
   Evidence: PMID 14579113, 11076396

918. transport of bilirubin (cytosol to endoplasmic reticulum) (MAR04765)
   bilirubin [cytosol] <=> bilirubin [endoplasmic reticulum]
   Evidence: PMID 12883891, 12856180, 11023036, 1554704, 18021224, 4553030, 793184, 8725559, 8781017, 12739169

919. transport of bilirubin (cytosol to endoplasmic reticulum) (MAR05004)
   bilirubin [cytosol] + Na+ [cytosol] <=> bilirubin [endoplasmic reticulum] + Na+ [endoplasmic reticulum]
   Genes: cp
   Evidence: PMID 11023036, 1554704, 18021224, 4553030, 8725559

920. transport of bilirubin and GSH (cytosol to extracellular) (MAR06095)
   bilirubin [extracellular] + GSH [cytosol] + HCO3- [cytosol] <=> bilirubin [cytosol] + GSH [extracellular] + HCO3- [extracellular]
   Genes: slco1d1 or slco1e1
   Evidence: PMID 11076394, 11076396, 14579113

921. transport of bilirubin (cytosol to extracellular) (MAR06109)
   bilirubin [extracellular] + HCO3- [cytosol] + S-glutathionyl-2-4-dinitrobenzene [cytosol] <=> bilirubin [cytosol] + HCO3- [extracellular] + S-glutathionyl-2-4-dinitrobenzene [extracellular]
   Genes: slco1d1 or slco1e1
   Evidence: PMID 14579113, 11076396

922. transport of bilirubin (cytosol to extracellular) (MAR06110)
   bilirubin [extracellular] + HCO3- [cytosol] + S-glutathionyl-ethacrynic acid [cytosol] <=> bilirubin [cytosol] + HCO3- [extracellular] + S-glutathionyl-ethacrynic acid [extracellular]
   Genes: slco1d1 or slco1e1
   Evidence: PMID 14579113, 11076396

923. transport of histamine (cytosol to extracellular) (MAR04434)
   HCO3- [cytosol] + histamine [extracellular] + S-glutathionyl-2-4-dinitrobenzene [cytosol] <=> HCO3- [extracellular] + histamine [cytosol] + S-glutathionyl-2-4-dinitrobenzene [extracellular]
   Genes: slco1d1 or slco1e1
   Evidence: PMID 14579113

924. transport of histamine (cytosol to extracellular) (MAR04435)
   HCO3- [cytosol] + histamine [extracellular] + S-glutathionyl-ethacrynic acid [cytosol] <=> HCO3- [extracellular] + histamine [cytosol] + S-glutathionyl-ethacrynic acid [extracellular]
   Genes: slco1d1 or slco1e1
   Evidence: PMID 14579113

925. transport of GSH and ursodeoxycholate (cytosol to extracellular) (MAR06063)
   GSH [cytosol] + HCO3- [cytosol] + ursodeoxycholate [extracellular] <=> GSH [extracellular] + HCO3- [extracellular] + ursodeoxycholate [cytosol]
   Genes: slco1d1 or slco1e1
   Evidence: PMID 11076394, 11076396, 14579113

926. transport of GSH and tauroursodeoxycholate (cytosol to extracellular) (MAR06064)
   GSH [cytosol] + HCO3- [cytosol] + tauroursodeoxycholate [extracellular] <=> GSH [extracellular] + HCO3- [extracellular] + tauroursodeoxycholate [cytosol]
   Genes: slco1d1 or slco1e1
   Evidence: PMID 11076394, 11076396, 14579113

927. transport of glycoursodeoxycholate and GSH (cytosol to extracellular) (MAR06065)
   glycoursodeoxycholate [extracellular] + GSH [cytosol] + HCO3- [cytosol] <=> glycoursodeoxycholate [cytosol] + GSH [extracellular] + HCO3- [extracellular]
   Genes: slco1d1 or slco1e1
   Evidence: PMID 11076394, 11076396, 14579113

928. transport of glycoursodeoxycholate (cytosol to extracellular) (MAR06084)
   glycoursodeoxycholate [extracellular] + HCO3- [cytosol] + S-glutathionyl-2-4-dinitrobenzene [cytosol] <=> glycoursodeoxycholate [cytosol] + HCO3- [extracellular] + S-glutathionyl-2-4-dinitrobenzene [extracellular]
   Genes: slco1d1 or slco1e1
   Evidence: PMID 11076394, 11076396, 14579113

929. transport of glycoursodeoxycholate (cytosol to extracellular) (MAR06085)
   glycoursodeoxycholate [extracellular] + HCO3- [cytosol] + S-glutathionyl-ethacrynic acid [cytosol] <=> glycoursodeoxycholate [cytosol] + HCO3- [extracellular] + S-glutathionyl-ethacrynic acid [extracellular]
   Genes: slco1d1 or slco1e1
   Evidence: PMID 11076394, 11076396, 14579113

930. transport of GSH and sulfoglycolithocholate (cytosol to extracellular) (MAR06066)
   GSH [cytosol] + HCO3- [cytosol] + sulfoglycolithocholate [extracellular] <=> GSH [extracellular] + HCO3- [extracellular] + sulfoglycolithocholate [cytosol]
   Genes: slco1d1 or slco1e1
   Evidence: PMID 11076394, 11076396, 14579113

931. transport of GSH and sulfotaurolithocholate (cytosol to extracellular) (MAR06067)
   GSH [cytosol] + HCO3- [cytosol] + sulfotaurolithocholate [extracellular] <=> GSH [extracellular] + HCO3- [extracellular] + sulfotaurolithocholate [cytosol]
   Genes: slco1d1 or slco1e1
   Evidence: PMID 11076394, 11076396, 14579113

932. transport of GSH and thyroxine (cytosol to extracellular) (MAR06097)
   GSH [cytosol] + HCO3- [cytosol] + thyroxine [extracellular] <=> GSH [extracellular] + HCO3- [extracellular] + thyroxine [cytosol]
   Genes: slco1d1 or slco1e1
   Evidence: PMID 11076394, 11076396, 14579113

933. transport of GSH and triiodothyronine (cytosol to extracellular) (MAR06099)
   GSH [cytosol] + HCO3- [cytosol] + triiodothyronine [extracellular] <=> GSH [extracellular] + HCO3- [extracellular] + triiodothyronine [cytosol]
   Genes: slco1d1 or slco1e1
   Evidence: PMID 11076394, 11076396, 14579113

934. transport of GSH and reverse triiodthyronine (cytosol to extracellular) (MAR06100)
   GSH [cytosol] + HCO3- [cytosol] + reverse triiodthyronine [extracellular] <=> GSH [extracellular] + HCO3- [extracellular] + reverse triiodthyronine [cytosol]
   Genes: slco1d1 or slco1e1
   Evidence: PMID 11076394, 11076396, 14579113

935. transport of GSH and prostaglandin E2 (cytosol to extracellular) (MAR06102)
   GSH [cytosol] + HCO3- [cytosol] + prostaglandin E2 [extracellular] <=> GSH [extracellular] + HCO3- [extracellular] + prostaglandin E2 [cytosol]
   Genes: slco1d1 or slco1e1
   Evidence: PMID 11076394, 11076396, 14579113

936. transport of GSH and leukotriene C4 (cytosol to extracellular) (MAR06103)
   GSH [cytosol] + HCO3- [cytosol] + leukotriene C4 [extracellular] <=> GSH [extracellular] + HCO3- [extracellular] + leukotriene C4 [cytosol]
   Genes: slco1d1 or slco1e1
   Evidence: PMID 11076394, 11076396, 14579113

937. transport of bilirubin-bisglucuronoside and GSH (cytosol to extracellular) (MAR06104)
   bilirubin-bisglucuronoside [extracellular] + GSH [cytosol] + HCO3- [cytosol] <=> bilirubin-bisglucuronoside [cytosol] + GSH [extracellular] + HCO3- [extracellular]
   Genes: slco1d1 or slco1e1
   Evidence: PMID 11076394, 11076396, 14579113

938. Glucuronidated Compound Transport (MAR00089)
   bilirubin-bisglucuronoside [cytosol] <=> bilirubin-bisglucuronoside [endoplasmic reticulum]

939. transport of bilirubin-bisglucuronoside (extracellular to endoplasmic reticulum) (MAR01895)
   ATP [endoplasmic reticulum] + bilirubin-bisglucuronoside [endoplasmic reticulum] + H2O [endoplasmic reticulum] => ADP [endoplasmic reticulum] + bilirubin-bisglucuronoside [extracellular] + H+ [endoplasmic reticulum] + Pi [endoplasmic reticulum]
   Genes: abcc2 or abcc1 or abcc3
   Evidence: PMID 16983557, 16847695

940. transport of bilirubin-bisglucuronoside (cytosol to extracellular) (MAR06136)
   bilirubin-bisglucuronoside [extracellular] + glutathionyl-leukotriene C4 [cytosol] + HCO3- [cytosol] <=> bilirubin-bisglucuronoside [cytosol] + glutathionyl-leukotriene C4 [extracellular] + HCO3- [extracellular]
   Genes: slco1d1 or slco1e1
   Evidence: PMID 14579113, 11076396

941. transport of bilirubin-bisglucuronoside (cytosol to extracellular) (MAR06137)
   bilirubin-bisglucuronoside [extracellular] + HCO3- [cytosol] + S-glutathionyl-2-4-dinitrobenzene [cytosol] <=> bilirubin-bisglucuronoside [cytosol] + HCO3- [extracellular] + S-glutathionyl-2-4-dinitrobenzene [extracellular]
   Genes: slco1d1 or slco1e1
   Evidence: PMID 14579113, 11076396

942. transport of bilirubin-bisglucuronoside (cytosol to extracellular) (MAR06138)
   bilirubin-bisglucuronoside [extracellular] + HCO3- [cytosol] + S-glutathionyl-ethacrynic acid [cytosol] <=> bilirubin-bisglucuronoside [cytosol] + HCO3- [extracellular] + S-glutathionyl-ethacrynic acid [extracellular]
   Genes: slco1d1 or slco1e1
   Evidence: PMID 14579113, 11076396

943. transport of lithocholate (cytosol to extracellular) (MAR06069)
   HCO3- [cytosol] + lithocholate [extracellular] + S-glutathionyl-2-4-dinitrobenzene [cytosol] <=> HCO3- [extracellular] + lithocholate [cytosol] + S-glutathionyl-2-4-dinitrobenzene [extracellular]
   Genes: slco1d1 or slco1e1
   Evidence: PMID 11076394, 11076396, 14579113

944. transport of lithocholate (cytosol to extracellular) (MAR06070)
   HCO3- [cytosol] + lithocholate [extracellular] + S-glutathionyl-ethacrynic acid [cytosol] <=> HCO3- [extracellular] + lithocholate [cytosol] + S-glutathionyl-ethacrynic acid [extracellular]
   Genes: slco1d1 or slco1e1
   Evidence: PMID 11076394, 11076396, 14579113

945. transport of S-glutathionyl-2-4-dinitrobenzene (cytosol to extracellular) (MAR06072)
   HCO3- [cytosol] + S-glutathionyl-2-4-dinitrobenzene [cytosol] + taurolithocholate [extracellular] <=> HCO3- [extracellular] + S-glutathionyl-2-4-dinitrobenzene [extracellular] + taurolithocholate [cytosol]
   Genes: slco1d1 or slco1e1
   Evidence: PMID 11076394, 11076396, 14579113

946. transport of S-glutathionyl-ethacrynic acid (cytosol to extracellular) (MAR06073)
   HCO3- [cytosol] + S-glutathionyl-ethacrynic acid [cytosol] + taurolithocholate [extracellular] <=> HCO3- [extracellular] + S-glutathionyl-ethacrynic acid [extracellular] + taurolithocholate [cytosol]
   Genes: slco1d1 or slco1e1
   Evidence: PMID 11076394, 11076396, 14579113

947. transport of glycolithocholate (cytosol to extracellular) (MAR06075)
   glycolithocholate [extracellular] + HCO3- [cytosol] + S-glutathionyl-2-4-dinitrobenzene [cytosol] <=> glycolithocholate [cytosol] + HCO3- [extracellular] + S-glutathionyl-2-4-dinitrobenzene [extracellular]
   Genes: slco1d1 or slco1e1
   Evidence: PMID 11076394, 11076396, 14579113

948. transport of glycolithocholate (cytosol to extracellular) (MAR06076)
   glycolithocholate [extracellular] + HCO3- [cytosol] + S-glutathionyl-ethacrynic acid [cytosol] <=> glycolithocholate [cytosol] + HCO3- [extracellular] + S-glutathionyl-ethacrynic acid [extracellular]
   Genes: slco1d1 or slco1e1
   Evidence: PMID 11076394, 11076396, 14579113

949. transport of S-glutathionyl-2-4-dinitrobenzene (cytosol to extracellular) (MAR06078)
   HCO3- [cytosol] + S-glutathionyl-2-4-dinitrobenzene [cytosol] + ursodeoxycholate [extracellular] <=> HCO3- [extracellular] + S-glutathionyl-2-4-dinitrobenzene [extracellular] + ursodeoxycholate [cytosol]
   Genes: slco1d1 or slco1e1
   Evidence: PMID 11076394, 11076396, 14579113

950. transport of S-glutathionyl-ethacrynic acid (cytosol to extracellular) (MAR06079)
   HCO3- [cytosol] + S-glutathionyl-ethacrynic acid [cytosol] + ursodeoxycholate [extracellular] <=> HCO3- [extracellular] + S-glutathionyl-ethacrynic acid [extracellular] + ursodeoxycholate [cytosol]
   Genes: slco1d1 or slco1e1
   Evidence: PMID 11076394, 11076396, 14579113

951. transport of S-glutathionyl-2-4-dinitrobenzene (cytosol to extracellular) (MAR06081)
   HCO3- [cytosol] + S-glutathionyl-2-4-dinitrobenzene [cytosol] + tauroursodeoxycholate [extracellular] <=> HCO3- [extracellular] + S-glutathionyl-2-4-dinitrobenzene [extracellular] + tauroursodeoxycholate [cytosol]
   Genes: slco1d1 or slco1e1
   Evidence: PMID 11076394, 11076396, 14579113

952. transport of S-glutathionyl-ethacrynic acid (cytosol to extracellular) (MAR06082)
   HCO3- [cytosol] + S-glutathionyl-ethacrynic acid [cytosol] + tauroursodeoxycholate [extracellular] <=> HCO3- [extracellular] + S-glutathionyl-ethacrynic acid [extracellular] + tauroursodeoxycholate [cytosol]
   Genes: slco1d1 or slco1e1
   Evidence: PMID 11076394, 11076396, 14579113

953. transport of S-glutathionyl-2-4-dinitrobenzene (cytosol to extracellular) (MAR06087)
   HCO3- [cytosol] + S-glutathionyl-2-4-dinitrobenzene [cytosol] + sulfoglycolithocholate [extracellular] <=> HCO3- [extracellular] + S-glutathionyl-2-4-dinitrobenzene [extracellular] + sulfoglycolithocholate [cytosol]
   Genes: slco1d1 or slco1e1
   Evidence: PMID 11076394, 11076396, 14579113

954. transport of S-glutathionyl-ethacrynic acid (cytosol to extracellular) (MAR06088)
   HCO3- [cytosol] + S-glutathionyl-ethacrynic acid [cytosol] + sulfoglycolithocholate [extracellular] <=> HCO3- [extracellular] + S-glutathionyl-ethacrynic acid [extracellular] + sulfoglycolithocholate [cytosol]
   Genes: slco1d1 or slco1e1
   Evidence: PMID 11076394, 11076396, 14579113

955. transport of S-glutathionyl-2-4-dinitrobenzene (cytosol to extracellular) (MAR06090)
   HCO3- [cytosol] + S-glutathionyl-2-4-dinitrobenzene [cytosol] + sulfotaurolithocholate [extracellular] <=> HCO3- [extracellular] + S-glutathionyl-2-4-dinitrobenzene [extracellular] + sulfotaurolithocholate [cytosol]
   Genes: slco1d1 or slco1e1
   Evidence: PMID 11076394, 11076396, 14579113

956. transport of S-glutathionyl-ethacrynic acid (cytosol to extracellular) (MAR06091)
   HCO3- [cytosol] + S-glutathionyl-ethacrynic acid [cytosol] + sulfotaurolithocholate [extracellular] <=> HCO3- [extracellular] + S-glutathionyl-ethacrynic acid [extracellular] + sulfotaurolithocholate [cytosol]
   Genes: slco1d1 or slco1e1
   Evidence: PMID 11076394, 11076396, 14579113

957. transport of S-glutathionyl-2-4-dinitrobenzene (cytosol to extracellular) (MAR06093)
   HCO3- [cytosol] + S-glutathionyl-2-4-dinitrobenzene [cytosol] + sulfochenodeoxycholate [extracellular] <=> HCO3- [extracellular] + S-glutathionyl-2-4-dinitrobenzene [extracellular] + sulfochenodeoxycholate [cytosol]
   Genes: slco1d1 or slco1e1
   Evidence: PMID 11076394, 11076396, 14579113

958. transport of S-glutathionyl-ethacrynic acid (cytosol to extracellular) (MAR06094)
   HCO3- [cytosol] + S-glutathionyl-ethacrynic acid [cytosol] + sulfochenodeoxycholate [extracellular] <=> HCO3- [extracellular] + S-glutathionyl-ethacrynic acid [extracellular] + sulfochenodeoxycholate [cytosol]
   Genes: slco1d1 or slco1e1
   Evidence: PMID 11076394, 11076396, 14579113

959. transport of GSH and thromboxane B2 (cytosol to extracellular) (MAR06105)
   GSH [cytosol] + HCO3- [cytosol] + thromboxane B2 [extracellular] <=> GSH [extracellular] + HCO3- [extracellular] + thromboxane B2 [cytosol]
   Genes: slco1d1 or slco1e1
   Evidence: PMID 11076394, 11076396, 14579113

960. transport of GSH and leukotriene E4 (cytosol to extracellular) (MAR06106)
   GSH [cytosol] + HCO3- [cytosol] + leukotriene E4 [extracellular] <=> GSH [extracellular] + HCO3- [extracellular] + leukotriene E4 [cytosol]
   Genes: slco1d1 or slco1e1
   Evidence: PMID 11076394, 11076396, 14579113

961. transport of bilirubin-monoglucuronoside and GSH (cytosol to extracellular) (MAR06107)
   bilirubin-monoglucuronoside [extracellular] + GSH [cytosol] + HCO3- [cytosol] <=> bilirubin-monoglucuronoside [cytosol] + GSH [extracellular] + HCO3- [extracellular]
   Genes: slco1d1 or slco1e1
   Evidence: PMID 11076394, 11076396, 14579113

962. Glucuronidated Compound Transport (MAR00090)
   bilirubin-monoglucuronoside [cytosol] <=> bilirubin-monoglucuronoside [endoplasmic reticulum]

963. transport of bilirubin-monoglucuronoside (extracellular to endoplasmic reticulum) (MAR01897)
   ATP [endoplasmic reticulum] + bilirubin-monoglucuronoside [endoplasmic reticulum] + H2O [endoplasmic reticulum] => ADP [endoplasmic reticulum] + bilirubin-monoglucuronoside [extracellular] + H+ [endoplasmic reticulum] + Pi [endoplasmic reticulum]
   Genes: abcc2 or abcc1
   Evidence: PMID 16983557, 16847695

964. transport of bilirubin-monoglucuronoside (cytosol to extracellular) (MAR06160)
   bilirubin-monoglucuronoside [extracellular] + glutathionyl-leukotriene C4 [cytosol] + HCO3- [cytosol] <=> bilirubin-monoglucuronoside [cytosol] + glutathionyl-leukotriene C4 [extracellular] + HCO3- [extracellular]
   Genes: slco1d1 or slco1e1
   Evidence: PMID 14579113, 11076396

965. transport of bilirubin-monoglucuronoside (cytosol to extracellular) (MAR06161)
   bilirubin-monoglucuronoside [extracellular] + HCO3- [cytosol] + S-glutathionyl-2-4-dinitrobenzene [cytosol] <=> bilirubin-monoglucuronoside [cytosol] + HCO3- [extracellular] + S-glutathionyl-2-4-dinitrobenzene [extracellular]
   Genes: slco1d1 or slco1e1
   Evidence: PMID 14579113, 11076396

966. transport of bilirubin-monoglucuronoside (cytosol to extracellular) (MAR06162)
   bilirubin-monoglucuronoside [extracellular] + HCO3- [cytosol] + S-glutathionyl-ethacrynic acid [cytosol] <=> bilirubin-monoglucuronoside [cytosol] + HCO3- [extracellular] + S-glutathionyl-ethacrynic acid [extracellular]
   Genes: slco1d1 or slco1e1
   Evidence: PMID 14579113, 11076396

967. transport of bilirubin-monoglucuronoside (cytosol to extracellular) (MAR08633)
   ATP [cytosol] + bilirubin-monoglucuronoside [cytosol] + H2O [cytosol] => ADP [cytosol] + bilirubin-monoglucuronoside [extracellular] + H+ [cytosol] + Pi [cytosol]
   Genes: abcc1

968. transport of bilirubin-monoglucuronoside (cytosol to extracellular) (MAR08632)
   bilirubin-monoglucuronoside [extracellular] + HCO3- [cytosol] => bilirubin-monoglucuronoside [cytosol] + HCO3- [extracellular]
   Genes: slco1d1 or slco1e1

969. transport of glutathionyl-leukotriene C4 (cytosol to extracellular) (MAR06111)
   glutathionyl-leukotriene C4 [cytosol] + HCO3- [cytosol] + thyroxine [extracellular] <=> glutathionyl-leukotriene C4 [extracellular] + HCO3- [extracellular] + thyroxine [cytosol]
   Genes: slco1d1 or slco1e1
   Evidence: PMID 14579113, 11076396

970. transport of glutathionyl-leukotriene C4 (cytosol to extracellular) (MAR06114)
   glutathionyl-leukotriene C4 [cytosol] + HCO3- [cytosol] + triiodothyronine [extracellular] <=> glutathionyl-leukotriene C4 [extracellular] + HCO3- [extracellular] + triiodothyronine [cytosol]
   Genes: slco1d1 or slco1e1
   Evidence: PMID 14579113, 11076396

971. transport of glutathionyl-leukotriene C4 (cytosol to extracellular) (MAR06117)
   glutathionyl-leukotriene C4 [cytosol] + HCO3- [cytosol] + reverse triiodthyronine [extracellular] <=> glutathionyl-leukotriene C4 [extracellular] + HCO3- [extracellular] + reverse triiodthyronine [cytosol]
   Genes: slco1d1 or slco1e1
   Evidence: PMID 14579113, 11076396

972. transport of glutathionyl-leukotriene C4 (cytosol to extracellular) (MAR06120)
   glutathionyl-leukotriene C4 [cytosol] + HCO3- [cytosol] + prostaglandin E2 [extracellular] <=> glutathionyl-leukotriene C4 [extracellular] + HCO3- [extracellular] + prostaglandin E2 [cytosol]
   Genes: slco1d1 or slco1e1
   Evidence: PMID 14579113, 11076396

973. transport of arachidonate (cytosol to extracellular) (MAR06123)
   arachidonate [extracellular] + glutathionyl-leukotriene C4 [cytosol] + HCO3- [cytosol] <=> arachidonate [cytosol] + glutathionyl-leukotriene C4 [extracellular] + HCO3- [extracellular]
   Genes: slco1d1 or slco1e1
   Evidence: PMID 14579113, 11076396

974. Intracellular Transport (MAR00078)
   arachidonate [cytosol] <=> arachidonate [endoplasmic reticulum]

975. Utilized Transport (MAR02427)
   arachidonate [cytosol] + L-carnitine [endoplasmic reticulum] <=> arachidonate [endoplasmic reticulum] + L-carnitine [cytosol]
   Evidence: PMID 17466261

976. L-Carnitine Outward Transport (H+ Antiport) (MAR00137)
   H+ [extracellular] + L-carnitine [cytosol] => H+ [cytosol] + L-carnitine [extracellular]
   Genes: slc22a21
   Evidence: PMID 12883891

977. transport of L-carnitine (cytosol to extracellular) (MAR08676)
   L-carnitine [cytosol] <=> L-carnitine [extracellular]
   Genes: slc22a21

978. transport of L-carnitine (cytosol to extracellular) (MAR08677)
   L-carnitine [extracellular] + Na+ [extracellular] => L-carnitine [cytosol] + Na+ [cytosol]
   Genes: slc22a16 or slc22a15 or slc22a21

979. transport of butyryl-CoA and L-carnitine (cytosol to mitochondria) (MAR00158)
   butyryl-CoA [mitochondria] + L-carnitine [cytosol] <=> butyryl-CoA [cytosol] + L-carnitine [mitochondria]
   Genes: oxsm or slc33a1 or esco2
   Evidence: PMID 14598172, 6361812, 8132483

980. transport of butyryl-CoA (cytosol to mitochondria) (MAR00157)
   butyryl-CoA [cytosol] => butyryl-CoA [mitochondria]

981. Transport of Hexadecenoate (N-C16:1) via Carnitine Antiport, Mitochondrial (MAR11304), EC 2.7.1.91
   L-carnitine [mitochondria] + palmitolate [cytosol] <=> L-carnitine [cytosol] + palmitolate [mitochondria]
   Evidence: PMID 22041191

982. Facilitated Diffusion (MAR02278)
   L-carnitine [cytosol] + L-palmitoylcarnitine [peroxisome] <=> L-carnitine [peroxisome] + L-palmitoylcarnitine [cytosol]
   Evidence: PMID 14598172, 1735445, 18406340, 1988962, 2351134, 2355017, 6361812, 7892212, 8132483

983. transport of L-carnitine (cytosol to peroxisome) (MAR03026)
   L-carnitine [cytosol] <=> L-carnitine [peroxisome]
   Genes: slc22a21
   Evidence: PMID 10460205, 1296165, 16288981, 17466261, 2199597, 6219439, 6361812, 8353366

984. Esterification of Butyrylcoa to Butyrylcarnitine for Transport (MAR04678)
   butyryl-CoA + L-carnitine <=> CoA + O-butanoylcarnitine  (peroxisome)
   Genes: crot
   Evidence: PMID 11356164, 15492013

985. Transport of Bytyrylcarnitine from Peroxisomes (MAR04674)
   O-butanoylcarnitine [peroxisome] <=> O-butanoylcarnitine [cytosol]
   Genes: slc25a20
   Evidence: PMID 11257506

986. Transport of Bytyrylcarnitine into Mitochondrial Matrix (MAR04677)
   O-butanoylcarnitine [cytosol] <=> O-butanoylcarnitine [mitochondria]
   Genes: slc25a20
   Evidence: PMID 11257506

987. Transport of Butyryl Carnitine (MAR11257), EC 1.1.1.62
   O-butanoylcarnitine [extracellular] <=> O-butanoylcarnitine [cytosol]
   Evidence: PMID 19720082

988. Esterification of Of Hexanoylcoa for Transport into Cytosol (MAR04722)
   hexanoyl-CoA + L-carnitine <=> CoA + Hexanoyl Carnitine  (peroxisome)
   Genes: crot
   Evidence: PMID 15492013

989. Transport of Hexanoylcarnitine into Cytosol (MAR04726)
   Hexanoyl Carnitine [peroxisome] <=> Hexanoyl Carnitine [cytosol]
   Genes: slc25a20
   Evidence: PMID 11257506

990. Transport of Hexanoyl Carnitine (MAR11261)
   Hexanoyl Carnitine [extracellular] <=> Hexanoyl Carnitine [cytosol]
   Evidence: PMID 19720082

991. Transport of L-Palmitoylcarnitine (MAR09917)
   L-palmitoylcarnitine [cytosol] + Na+ [cytosol] => L-palmitoylcarnitine [extracellular] + Na+ [extracellular]
   Genes: slc22a21

992. Transport of L-Palmitoylcarnitine (MAR11276)
   L-palmitoylcarnitine [extracellular] <=> L-palmitoylcarnitine [cytosol]

993. Facilitated Diffusion (MAR02279)
   L-carnitine [cytosol] + linoleic-carnitine [peroxisome] => L-carnitine [peroxisome] + linoleic-carnitine [cytosol]
   Evidence: PMID 14598172, 1735445, 18406340, 1988962, 2351134, 2355017, 6361812, 7892212, 8132483

994. Transport of Linoleyl Carnitine, Sodium Symport (MAR09959), EC 3.1.1.4
   linoleic-carnitine [cytosol] + Na+ [cytosol] <=> linoleic-carnitine [extracellular] + Na+ [extracellular]

995. Transport of Linoleyl Carnitine, Diffusion (MAR10383)
   linoleic-carnitine [cytosol] <=> linoleic-carnitine [extracellular]

996. Facilitated Diffusion (MAR02280)
   arachidonyl-carnitine [peroxisome] + L-carnitine [cytosol] => arachidonyl-carnitine [cytosol] + L-carnitine [peroxisome]
   Evidence: PMID 14598172, 1735445, 18406340, 1988962, 2351134, 2355017, 6361812, 7892212, 8132483